Protein homeostasis > protein quality control > Hsp90 chaperone system > Hsp90-co-chaperone (SGT1)
Erigeron canadensis, MapMan bin assignment (PLAZA 5.0)

Identifier: 19.1.6.3
Parent bin: Protein homeostasis > protein quality control > Hsp90 chaperone system

Genes assigned to this bin (2):
- ECA233G5919
- ECA238G4709
